GMP biosynthesis in Sporolactobacillus nakayamae

Class: Purine metabolism. Proteins placed by automatic annotation (unreviewed entries).

Sub-pathway: GMP from XMP (L-Gln route)
Step 1 of 1: GMP synthase (glutamine-hydrolyzing) (EC 6.3.5.2). Genes: guaA (SAMN02982927_03307, A0A1I2VZU5)
  XMP + L-glutamine + ATP + H2O = GMP + L-glutamate + AMP + diphosphate + 2 H(+) [RHEA:11680]
